MapMan bin: RNA biosynthesis > RNA polymerase II-dependent transcription > transcription co-activation > SAGA complex > SPT recruitment module
Species: Carica papaya
Database: MapMan bin assignment (PLAZA 5.0)
Identifier: 15.3.4.3.3
Parent bin: RNA biosynthesis > RNA polymerase II-dependent transcription > transcription co-activation > SAGA complex
Child terms with annotated genes: RNA biosynthesis > RNA polymerase II-dependent transcription > transcription co-activation > SAGA complex > SPT recruitment module > assembly platform component TRA1 (2); RNA biosynthesis > RNA polymerase II-dependent transcription > transcription co-activation > SAGA complex > SPT recruitment module > component ADA1 (3); RNA biosynthesis > RNA polymerase II-dependent transcription > transcription co-activation > SAGA complex > SPT recruitment module > component SPT20/ADA5 (2); RNA biosynthesis > RNA polymerase II-dependent transcription > transcription co-activation > SAGA complex > SPT recruitment module > component HAF/TAF1 (1); RNA biosynthesis > RNA polymerase II-dependent transcription > transcription co-activation > SAGA complex > SPT recruitment module > component SPT3/TAF13 (1)

RNA biosynthesis > RNA polymerase II-dependent transcription > transcription co-activation > SAGA complex > SPT recruitment module > assembly platform component TRA1 (2):
- Cpa.g.sc6.249
- Cpa.g.sc6.250

RNA biosynthesis > RNA polymerase II-dependent transcription > transcription co-activation > SAGA complex > SPT recruitment module > component ADA1 (3):
Cpa.g.sc106.76, Cpa.g.sc6.42, Cpa.g.sc23.13

RNA biosynthesis > RNA polymerase II-dependent transcription > transcription co-activation > SAGA complex > SPT recruitment module > component SPT20/ADA5 (2):
- Cpa.g.sc25.149
- Cpa.g.sc25.150

RNA biosynthesis > RNA polymerase II-dependent transcription > transcription co-activation > SAGA complex > SPT recruitment module > component HAF/TAF1 (1):
- Cpa.g.sc177.20

RNA biosynthesis > RNA polymerase II-dependent transcription > transcription co-activation > SAGA complex > SPT recruitment module > component SPT3/TAF13 (1):
Cpa.g.sc18.18
